CDP-diacylglycerol biosynthesis in Roseobacter litoralis Och 149

Class: Phospholipid metabolism. Proteins placed by automatic annotation (unreviewed entries).

Sub-pathway: CDP-diacylglycerol from sn-glycerol 3-phosphate
Step 1 of 3: glycerol-3-phosphate 1-O-acyltransferase (EC 2.3.1.15). Genes: RLO149_c030720 (F7ZIW8)
  sn-glycerol 3-phosphate + an acyl-CoA = a 1-acyl-sn-glycero-3-phosphate + CoA [RHEA:15325]
Step 3 of 3: phosphatidate cytidylyltransferase (EC 2.7.7.41). Genes: RLO149_c019680 (F7ZKD5)
  a 1,2-diacyl-sn-glycero-3-phosphate + CTP + H(+) = a CDP-1,2-diacyl-sn-glycerol + diphosphate [RHEA:16229]
